Pathway: Cyanoamino acid metabolism - Enterococcus raffinosus
KEGG pathway eraf00460
Organism: Enterococcus raffinosus (Prokaryotes > Bacteria > Bacilli > Enterococcus)
Projected from a reference pathway through KEGG orthologs, so not all of it need apply to this organism.
Class: Metabolism > Metabolism of other amino acids

Reactions:
- L-Asparagine => L-Aspartate. L-Asparagine + H2O <=> L-Aspartate + Ammonia (R00485, EC 3.5.1.1). Catalysed by L-asparaginase: J9537_03240.
- Dhurrin => (S)-4-Hydroxymandelonitrile. Dhurrin + H2O <=> (S)-4-Hydroxymandelonitrile + beta-D-Glucose (R10035, EC 3.2.1.21). Catalysed by beta-glucosidase: J9537_19435; beta-glucosidase: J9537_02565.
- Glycine <=> L-Serine. 5,10-Methylenetetrahydrofolate + Glycine + H2O <=> Tetrahydrofolate + L-Serine (R00945, EC 2.1.2.1). Catalysed by glycine hydroxymethyltransferase: J9537_10690.
- Prunasin => Mandelonitrile. Prunasin + H2O <=> Mandelonitrile + D-Glucose (R02558, EC 3.2.1.21). Catalysed by beta-glucosidase: J9537_19435; beta-glucosidase: J9537_02565.
- Amygdalin => Prunasin. Prunasin + D-Glucose <=> Amygdalin + H2O (R02985, EC 3.2.1.21). Catalysed by beta-glucosidase: J9537_19435; beta-glucosidase: J9537_02565.
- Lotaustralin => (2R)-2-Hydroxy-2-methylbutanenitrile. Lotaustralin + H2O <=> (2R)-2-Hydroxy-2-methylbutanenitrile + beta-D-Glucose (R10039, EC 3.2.1.21). Catalysed by beta-glucosidase: J9537_19435; beta-glucosidase: J9537_02565.
- Linamarin => Acetone cyanohydrin. Linamarin + H2O <=> Acetone cyanohydrin + beta-D-Glucose (R10040, EC 3.2.1.21). Catalysed by beta-glucosidase: J9537_19435; beta-glucosidase: J9537_02565.
